Lactose Synthesis (SMP0087448, PW088467)

Organism: Caenorhabditis elegans
Category: Metabolic
Propagated by homology from PW000049

Summary
Lactose synthesis occurs only in the mammary glands, producing lactose (4-O-B-D-galactosylpyranosyl-a-D-glucopyranoside), the major sugar in milk. Lactose is created by joining two monosaccarides with a B1,4 glycosidic bond. Glucose is first converted to UDP-galactose via the enzyme galactose-1-phosphate uridylyltransferase. UDP-galactose is then transported into the Golgi by the UDP galactose translocator, an antiporter which uses facilitated transport to move UDP galactose into the Golgi and exports UMP. Once inside the Golgi, the UDP galactose and glucose (which moves into the golgi via the GLUT-1 transporter) become substrates for the lactose synthase enzyme complex, comprised of the enzymatic subunit, galactosyltransferase with its regulatory subunit, Alpha-lactalbumin. Lactose synthase creates lactose through bonding galactose from UDP to glucose through a glycosidic bond. Although GT is found in many tissues in the body, Alpha-lactalbumin is only found on the inner surface of the Golgi in the mammary glands, limiting lactose production to the mammaries.

Steps
1. Adenosine triphosphate + Uridine 5'-diphosphate => Adenosine diphosphate + Uridine triphosphate; enzyme: Nucleoside diphosphate kinase (ndk-1); in Cytosol
2. Glucose 1-phosphate + Uridine triphosphate => Pyrophosphate + Uridine diphosphate glucose; enzyme: UTP--glucose-1-phosphate uridylyltransferase (rml-1); EC 2.7.7.9; in Cytosol
3. Uridine 5'-diphosphate + Water => Uridine 5'-monophosphate + Phosphoric acid; enzyme: Apyrase apy-1 (apy-1); EC 3.6.1.6; in Golgi apparatus
4. Transport: Uridine diphosphategalactose [Cytosol] + Uridine 5'-monophosphate [Golgi apparatus] => Uridine diphosphategalactose [Golgi apparatus] + Uridine 5'-monophosphate [Cytosol]; transporter: UDP-galactose/UDP-N-acetylglucosamine transporter srf-3 (srf-3)
5. Adenosine triphosphate + Uridine 5'-monophosphate => Adenosine diphosphate + Uridine 5'-diphosphate; enzyme: UMP-CMP kinase 2 (F40F8.1); in Cytosol
6. Glucose 1-phosphate + Uridine diphosphategalactose <=> Galactose 1-phosphate + Uridine diphosphate glucose; enzyme: Galactose-1-phosphate uridylyltransferase (ZK1058.3); EC 2.7.7.12; in Cytosol
7. Glucose 1-phosphate + Water => Phosphate + D-Glucose; EC 3.1.3.9; in Cytosol
8. Transport: D-Glucose [Cytosol] => D-Glucose [Golgi apparatus]; transporter: Facilitated glucose transporter protein 1 (fgt-1)
9. D-Glucose + Uridine diphosphategalactose => α-Lactose + Uridine 5'-diphosphate; enzyme: Lactose synthase (bre-4); in Golgi apparatus

Proteins
Nucleoside diphosphate kinase (ndk-1, Q93576); UMP-CMP kinase 2 (F40F8.1, Q20230); Apyrase apy-1 (apy-1, Q19202); UDP-galactose/UDP-N-acetylglucosamine transporter srf-3 (srf-3, O02348); Beta-1,4-N-acetylgalactosaminyltransferase bre-4 (bre-4, W6SB74); UTP--glucose-1-phosphate uridylyltransferase (rml-1, Q9XUS4); Probable galactose-1-phosphate uridylyltransferase (ZK1058.3, Q27536); Facilitated glucose transporter protein 1 (fgt-1, H2L0B9)

Metabolites
Adenosine diphosphate; Adenosine triphosphate; D-Glucose; Galactose 1-phosphate; Glucose 1-phosphate; Phosphate; Phosphoric acid; Pyrophosphate; Uridine 5'-diphosphate; Uridine 5'-monophosphate; Uridine diphosphate glucose; Uridine diphosphategalactose; Uridine triphosphate; Water; α-Lactose